# Glutathione metabolism - Schistosoma mansoni
KEGG pathway smm00480
Organism: Schistosoma mansoni (Eukaryotes > Animals > other Protostomes > Flatworms)
Projected from a reference pathway through KEGG orthologs, so not all of it need apply to this organism.
Class: Metabolism > Metabolism of other amino acids

Glutathione biosynthesis, glutamate => glutathione (module M00118, partly present):
1) L-Glutamate => gamma-L-Glutamyl-L-cysteine. ATP + L-Glutamate + L-Cysteine <=> ADP + Orthophosphate + gamma-L-Glutamyl-L-cysteine (R00894, EC 6.3.2.2). Catalysed by glutamate---cysteine ligase catalytic subunit: Smp_013860.
2) gamma-L-Glutamyl-L-cysteine => Glutathione. ATP + gamma-L-Glutamyl-L-cysteine + Glycine <=> ADP + Orthophosphate + Glutathione (R00497, EC 6.3.2.3). Catalysed by glutathione synthase: Smp_142960.

Further reactions:
* gamma-L-Glutamyl-L-cysteine => L-Cysteine + 5-Oxoproline. gamma-L-Glutamyl-L-cysteine <=> 5-Oxoproline + L-Cysteine (R02743, EC 4.3.2.9). Catalysed by gamma-glutamylcyclotransferase: Smp_098340.
* Glutathione => Cys-Gly + L-Glutamate. Glutathione + H2O <=> Cys-Gly + L-Glutamate (R00494, EC 3.4.19.13). Catalysed by gamma-glutamyltranspeptidase / glutathione hydrolase: Smp_089100.
* Cys-Gly => Glycine + L-Cysteine. Cys-Gly + H2O <=> L-Cysteine + Glycine (R00899, EC 3.4.11.1, 3.4.11.2). Catalysed by leucyl aminopeptidase: Smp_030000, Smp_083870; aminopeptidase N: Smp_174530.
* Glutathione disulfide <=> Glutathione. Pyrimidodiazepine + Glutathione disulfide + H2O <=> 6-Pyruvoyltetrahydropterin + 2 Glutathione (R03984, EC 1.5.4.1). Catalysed by pyrimidodiazepine synthase: Smp_152710.1.
* Glutathione + L-Amino acid => (5-L-Glutamyl)-L-amino acid + Cys-Gly. Glutathione + L-Amino acid <=> Cys-Gly + (5-L-Glutamyl)-L-amino acid (R01262, EC 2.3.2.2). Catalysed by gamma-glutamyltranspeptidase / glutathione hydrolase: Smp_089100.
* (5-L-Glutamyl)-L-amino acid <=> 5-Oxoproline + L-Amino acid (R03749, EC 4.3.2.9). Catalysed by gamma-glutamylcyclotransferase: Smp_098340.
* Glutathione => Glutathione disulfide. Lipid hydroperoxide + 2 Glutathione <=> Lipid + Glutathione disulfide + 2 H2O (R03167, EC 1.11.1.12). Catalysed by phospholipid-hydroperoxide glutathione peroxidase: Smp_058700, Smp_124360, Smp_058690.
* RX + Glutathione => R-S-Glutathione. RX + Glutathione <=> Halide + R-S-Glutathione (R03522, EC 2.5.1.18). Catalysed by glutathione S-transferase: Smp_055210, Smp_024010, Smp_102070, Smp_163610; prostaglandin-H2 D-isomerase / glutathione transferase: Smp_054160.
* R-S-Glutathione => R-S-Cysteinylglycine + L-Glutamate. R-S-Glutathione + H2O <=> R-S-Cysteinylglycine + L-Glutamate (R03916, EC 2.3.2.2). Catalysed by gamma-glutamyltranspeptidase / glutathione hydrolase: Smp_089100.
* R-S-Cysteinylglycine => S-Substituted L-cysteine + Glycine. R-S-Cysteinylglycine + H2O <=> S-Substituted L-cysteine + Glycine (R04951, EC 3.4.11.1, 3.4.11.2). Catalysed by leucyl aminopeptidase: Smp_030000, Smp_083870; aminopeptidase N: Smp_174530.
* Tryparedoxin => Tryparedoxin disulfide. 2'-Deoxyribonucleoside diphosphate + Tryparedoxin disulfide + H2O <=> Ribonucleoside diphosphate + Tryparedoxin (R08363, EC 1.17.4.1). Catalysed by ribonucleoside-diphosphate reductase subunit M1: Smp_009030; ribonucleoside-diphosphate reductase subunit M2: Smp_055890.
* Trypanothione => Trypanothione disulfide. 2'-Deoxyribonucleoside diphosphate + Trypanothione disulfide + H2O <=> Ribonucleoside diphosphate + Trypanothione (R08364, EC 1.17.4.1). Catalysed by ribonucleoside-diphosphate reductase subunit M1: Smp_009030; ribonucleoside-diphosphate reductase subunit M2: Smp_055890.
* NADP+ => NADPH. Isocitrate + NADP+ <=> 2-Oxoglutarate + CO2 + NADPH + H+ (R00267, EC 1.1.1.42). Catalysed by isocitrate dehydrogenase: Smp_163050.
* NADP+ => NADPH. 6-Phospho-D-gluconate + NADP+ <=> D-Ribulose 5-phosphate + CO2 + NADPH + H+ (R01528, EC 1.1.1.44). Catalysed by 6-phosphogluconate dehydrogenase: Smp_071840.
* NADP+ => NADPH. beta-D-Glucose 6-phosphate + NADP+ <=> D-Glucono-1,5-lactone 6-phosphate + NADPH + H+ (R02736, EC 1.1.1.363, 1.1.1.49). Catalysed by glucose-6-phosphate 1-dehydrogenase: Smp_052810.
